Organism: Papilio machaon. Proteins placed by automatic annotation (unreviewed entries).

Sub-pathway: 7,8-dihydroneopterin triphosphate from GTP
Step 1 of 1: GTP cyclohydrolase I (EC 3.5.4.16). Genes: RR48_01747 (A0A0N1IAQ1)
  GTP + H2O = 7,8-dihydroneopterin 3'-triphosphate + formate + H(+) [RHEA:17473]

Not placed at a step:
Other members. Genes: RR48_01748 (A0A0N1PGW8)

Pathway: 7,8-dihydroneopterin triphosphate biosynthesis (cofactor biosynthesis) in Papilio machaon.
